Organism: Teichococcus oryzae. Proteins placed by automatic annotation (unreviewed entries).

Member: trehalose-phosphatase (EC 3.1.3.12). Genes: otsB (F0Q34_18790, A0A5B2TCA8)
  alpha,alpha-trehalose 6-phosphate + H2O = alpha,alpha-trehalose + phosphate [RHEA:23420]
Other members. Genes: treZ (F0Q34_04145, A0A5B2TKZ6)

Pathway: trehalose biosynthesis (glycan biosynthesis) in Teichococcus oryzae.
